Organism: Metallosphaera hakonensis JCM 8857 = DSM 7519. Proteins placed by automatic annotation (unreviewed entries).

Sub-pathway: isopentenyl diphosphate from (R)-mevalonate
Step 1 of 3: mevalonate kinase (EC 2.7.1.36). Genes: mvk (DFR87_10700, A0A2U9IVT1)
  (R)-mevalonate + ATP = (R)-5-phosphomevalonate + ADP + H(+) [RHEA:17065]

Not placed at a step:
Other members. Genes: DFR87_10870 (A0A2U9IXV2)

Pathway: isopentenyl diphosphate biosynthesis via mevalonate pathway (isoprenoid biosynthesis) in Metallosphaera hakonensis JCM 8857 = DSM 7519.
